Pyridoxine 5'-phosphate biosynthesis in Marinobacter guineae

Class: Cofactor biosynthesis. Proteins placed by automatic annotation (unreviewed entries).

Sub-pathway: pyridoxine 5'-phosphate from D-erythrose 4-phosphate
Step 2 of 5: 4-phosphoerythronate dehydrogenase (EC 1.1.1.290). Genes: pdxB (CLH62_02445, A0A2G1VI74)
  4-phospho-D-erythronate + NAD(+) = (R)-3-hydroxy-2-oxo-4-phosphooxybutanoate + NADH + H(+) [RHEA:18829]
Step 3 of 5: phosphoserine transaminase (EC 2.6.1.52). Genes: serC (CLH62_06890, A0A2G1VKJ2)
  O-phospho-L-serine + 2-oxoglutarate = 3-phosphooxypyruvate + L-glutamate [RHEA:14329]
  4-(phosphooxy)-L-threonine + 2-oxoglutarate = (R)-3-hydroxy-2-oxo-4-phosphooxybutanoate + L-glutamate [RHEA:16573]
Step 3 of 5: phosphoserine transaminase (EC 2.6.1.52). Genes: serC (CLH62_17680, A0A2G1VB29)
  4-(phosphooxy)-L-threonine + 2-oxoglutarate = (R)-3-hydroxy-2-oxo-4-phosphooxybutanoate + L-glutamate [RHEA:16573]
  O-phospho-L-serine + 2-oxoglutarate = 3-phosphooxypyruvate + L-glutamate [RHEA:14329]
Step 4 of 5: 4-hydroxythreonine-4-phosphate dehydrogenase (EC 1.1.1.262). Genes: pdxA (CLH62_13525, A0A2G1VF92)
  4-(phosphooxy)-L-threonine + NAD(+) = 3-amino-2-oxopropyl phosphate + CO2 + NADH [RHEA:32275]
Step 5 of 5: pyridoxine 5'-phosphate synthase (EC 2.6.99.2). Genes: pdxJ (CLH62_16555, A0A2G1VCW9)
  3-amino-2-oxopropyl phosphate + 1-deoxy-D-xylulose 5-phosphate = pyridoxine 5'-phosphate + phosphate + 2 H2O + H(+) [RHEA:15265]
